Pentose phosphate pathway in Fusobacterium nucleatum sub nucleatum ATCC 25586

Genome GCF_003019295.1 (Fusobacteriota); 3 of 8 orthologous groups present.

- Pgl, 6-phosphogluconolactonase (COG0363; EC 3.1.1.31): C7Y58_RS08745 (WP_011016935.1, 274 aa)
- Rpe, Ribulose-5-phosphate 3-epimerase (COG0036; EC 5.1.3.1): C7Y58_RS06460 (WP_005902077.1, 215 aa)
- RpiB, Ribose 5-phosphate isomerase B (COG0698; EC 5.3.1.6): C7Y58_RS03470 (WP_011015889.1, 149 aa)
Not found in this genome: Zwf (COG0364), Gnd (COG0362), RpiA (COG0120), TktA (COG0021), TalB (COG0176)
